UMP biosynthesis via de novo pathway in Tardibacter chloracetimidivorans

Class: Pyrimidine metabolism. Proteins placed by automatic annotation (unreviewed entries).

Sub-pathway: (S)-dihydroorotate from bicarbonate
Step 1 of 3: carbamoyl-phosphate synthase (glutamine-hydrolyzing) (EC 6.3.5.5); glutaminase (EC 3.5.1.2). Genes: carA (BSL82_06320, A0A1L3ZTK5)
  hydrogencarbonate + L-glutamine + 2 ATP + H2O = carbamoyl phosphate + L-glutamate + 2 ADP + phosphate + 2 H(+) [RHEA:18633]
  L-glutamine + H2O = L-glutamate + NH4(+) [RHEA:15889]
Step 1 of 3: carbamoyl-phosphate synthase (glutamine-hydrolyzing) (EC 6.3.5.5); carbamoyl-phosphate synthase (ammonia) (EC 6.3.4.16). Genes: carB (BSL82_06310, A0A1L3ZTP9)
  hydrogencarbonate + L-glutamine + 2 ATP + H2O = carbamoyl phosphate + L-glutamate + 2 ADP + phosphate + 2 H(+) [RHEA:18633]
  hydrogencarbonate + NH4(+) + 2 ATP = carbamoyl phosphate + 2 ADP + phosphate + 2 H(+) [RHEA:18029]
Step 2 of 3: aspartate carbamoyltransferase (EC 2.1.3.2). Genes: pyrB (BSL82_03985, A0A1L3ZSG4)
  carbamoyl phosphate + L-aspartate = N-carbamoyl-L-aspartate + phosphate + H(+) [RHEA:20013]
Step 3 of 3: dihydroorotase (EC 3.5.2.3). Genes: pyrC (BSL82_14745, A0A1L4A039)
  (S)-dihydroorotate + H2O = N-carbamoyl-L-aspartate + H(+) [RHEA:24296]

Sub-pathway: orotate from (S)-dihydroorotate (quinone route)
Step 1 of 1: dihydroorotate dehydrogenase (quinone) (EC 1.3.5.2). Genes: pyrD (BSL82_15155, A0A1L3ZXY9)
  (S)-dihydroorotate + a quinone = orotate + a quinol [RHEA:30187]

Sub-pathway: UMP from orotate
Step 2 of 2: orotidine-5'-phosphate decarboxylase (EC 4.1.1.23). Genes: BSL82_17270 (A0A1L3ZYV1)
  orotidine 5'-phosphate + H(+) = UMP + CO2 [RHEA:11596]
